A KEGG organism pathway
Organism: Weissella hellenica (Prokaryotes > Bacteria > Bacilli > Weissella)
Derived from the reference map by orthology, which does not show that the pathway is active here.

Reaction sequence 1:
(1) L-Glutamate => L-Glutamyl 5-phosphate. ATP + L-Glutamate <=> ADP + L-Glutamyl 5-phosphate (R00239, EC 2.7.2.11). Catalysed by glutamate 5-kinase: proB (EFA59_08945).
(2) L-Glutamyl 5-phosphate => L-Glutamate 5-semialdehyde. L-Glutamate 5-semialdehyde + Orthophosphate + NADP+ <=> L-Glutamyl 5-phosphate + NADPH + H+ (R03313, EC 1.2.1.41). Catalysed by glutamate-5-semialdehyde dehydrogenase: EFA59_08940.
(3) L-Glutamate 5-semialdehyde <=> (S)-1-Pyrroline-5-carboxylate. L-Glutamate 5-semialdehyde <=> (S)-1-Pyrroline-5-carboxylate + H2O (R03314). Non-enzymatic.
(4) (S)-1-Pyrroline-5-carboxylate <=> L-Proline. L-Proline + NADP+ <=> (S)-1-Pyrroline-5-carboxylate + NADPH + H+ (R01251, EC 1.5.1.2). Catalysed by pyrroline-5-carboxylate reductase: EFA59_01675.

Further reactions:
  (S)-1-Pyrroline-5-carboxylate <=> L-Proline. L-Proline + NAD+ <=> (S)-1-Pyrroline-5-carboxylate + NADH + H+ (R01248, EC 1.5.1.2). Catalysed by pyrroline-5-carboxylate reductase: EFA59_01675.
  4-Guanidinobutanamide => 4-Guanidinobutanoate. 4-Guanidinobutanamide + H2O <=> 4-Guanidinobutanoate + Ammonia (R03180, EC 3.5.1.4). Catalysed by amidase: EFA59_00370.
  Creatinine => N-Methylhydantoin. Creatinine + H2O <=> N-Methylhydantoin + Ammonia (R02922, EC 3.5.4.21). Catalysed by cytosine/creatinine deaminase: EFA59_02070.
  L-1-Pyrroline-3-hydroxy-5-carboxylate => Hydroxyproline. Hydroxyproline + NAD+ <=> L-1-Pyrroline-3-hydroxy-5-carboxylate + NADH + H+ (R03291, EC 1.5.1.2). Catalysed by pyrroline-5-carboxylate reductase: EFA59_01675.
  L-1-Pyrroline-3-hydroxy-5-carboxylate => Hydroxyproline. Hydroxyproline + NADP+ <=> L-1-Pyrroline-3-hydroxy-5-carboxylate + NADPH + H+ (R03293, EC 1.5.1.2). Catalysed by pyrroline-5-carboxylate reductase: EFA59_01675.

This pathway is Arginine and proline metabolism - Weissella hellenica.
KEGG pathway whe00330
Class: Metabolism > Amino acid metabolism

Modules complete in this genome:
  Proline biosynthesis, glutamate => proline (M00015)
